Organism: Ignicoccus hospitalis KIN4I, genome GCF_000017945.1 (Crenarchaeota); 15 of 21 orthologous groups of one pathway present.

- RpsB, Ribosomal protein S2 (COG0052): IGNI_RS00985 (WP_011998224.1, 212 aa)
- RpsC, Ribosomal protein S3 (COG0092): IGNI_RS03070 (WP_238374116.1, 239 aa)
- RpsD, Ribosomal protein S4 or related protein (COG0522): IGNI_RS00950 (WP_011998217.1, 166 aa)
- RpsE, Ribosomal protein S5 (COG0098): IGNI_RS06565 (WP_012123416.1, 211 aa)
- RpsG, Ribosomal protein S7 (COG0049): IGNI_RS01290 (WP_011998285.1, 195 aa)
- RpsH, Ribosomal protein S8 (COG0096): IGNI_RS07335 (WP_012123553.1, 133 aa)
- RpsI, Ribosomal protein S9 (COG0103): IGNI_RS00975 (WP_011998222.1, 148 aa)
- RpsJ, Ribosomal protein S10 (COG0051): IGNI_RS00355 (WP_011998101.1, 106 aa)
- RpsK, Ribosomal protein S11 (COG0100): IGNI_RS00955 (WP_011998218.1, 130 aa)
- RpsL, Ribosomal protein S12 (COG0048): IGNI_RS01280 (WP_011998283.1, 147 aa)
- RpsM, Ribosomal protein S13 (COG0099): IGNI_RS00945 (WP_011998216.1, 152 aa)
- RpsN, Ribosomal protein S14 (COG0199): IGNI_RS07610 (WP_012123552.1, 54 aa)
- RpsO, Ribosomal protein S15P/S13E (COG0184): IGNI_RS04440 (WP_012123006.1, 159 aa)
- RpsQ, Ribosomal protein S17 (COG0186): IGNI_RS07310 (WP_012123547.1, 122 aa)
- RpsS, Ribosomal protein S19 (COG0185): IGNI_RS03060 (WP_011998622.1, 139 aa)
Not found in this genome: RpsA (COG0539), RpsF (COG0360), RpsP (COG0228), RpsR (COG0238), RpsT (COG0268), RpsU (COG0828)

Pathway or system: Ribosome 30S subunit.
